AGORA2 Paeniclostridium sordellii W2967: Thiamine metabolism
Organism: Paeniclostridium sordellii W2967
7 reactions and 10 genes.
Reactions are grouped by the subsystem they have in other AGORA2 strains.

reaction | equation | compartment | EC | gene rule | PMID
THZPSN: thiazole phosphate synthesis | ATP + L-cysteine + 1-deoxy-D-xylulose 5-phosphate + L-tyrosine => 4-Hydroxy-benzyl alcohol + 4-Methyl-5-(2-phosphoethyl)-thiazole + L-alanine + AMP + CO2 + H2O + H+ + Diphosphate | cytoplasm | - | unknown genes and (Paeniclostridium_sordellii_W2967__.RAST.CDS.3318 or Paeniclostridium_sordellii_W2967__.RAST.CDS.2792 or Paeniclostridium_sordellii_W2967__.RAST.CDS.639 or Paeniclostridium_sordellii_W2967__.RAST.CDS.1553 or Paeniclostridium_sordellii_W2967__.RAST.CDS.3098) and unknown gene | -
TMPPP: thiamine-phosphate diphosphorylase | 2-Methyl-4-amino-5-hydroxymethylpyrimidine diphosphate + 4-Methyl-5-(2-phosphoethyl)-thiazole + H+ => Diphosphate + Thiamin monophosphate | cytoplasm | 2.5.1.3 | Paeniclostridium_sordellii_W2967__.RAST.CDS.1316 | -
TMDPK: Thiamin Pyrophosphokinase (Ec 2.7.6.2) | ATP + Thiamin => AMP + H+ + Thiamine diphosphate | cytoplasm | 2.7.6.2 | Paeniclostridium_sordellii_W2967__.RAST.CDS.1975 | -
TMN: thiaminase | H2O + Thiamin => 4-Amino-5-hydroxymethyl-2-methylpyrimidine + 4-Methyl-5-(2-hydroxyethyl)-thiazole + H+ | cytoplasm | 3.5.99.2 | Paeniclostridium_sordellii_W2967__.RAST.CDS.1318 | -
HMPK1: hydroxymethylpyrimidine kinase (ATP) | 4-Amino-5-hydroxymethyl-2-methylpyrimidine + ATP => 4-Amino-2-methyl-5-phosphomethylpyrimidine + ADP + H+ | cytoplasm | 2.7.1.49 | Paeniclostridium_sordellii_W2967__.RAST.CDS.1320 | -
PMPK: phosphomethylpyrimidine kinase | 4-Amino-2-methyl-5-phosphomethylpyrimidine + ATP => 2-Methyl-4-amino-5-hydroxymethylpyrimidine diphosphate + ADP | cytoplasm | 2.7.4.7 | Paeniclostridium_sordellii_W2967__.RAST.CDS.1320 | -
HETZK: hydroxyethylthiazole kinase | 4-Methyl-5-(2-hydroxyethyl)-thiazole + ATP => 4-Methyl-5-(2-phosphoethyl)-thiazole + ADP + H+ | cytoplasm | 2.7.1.50 | Paeniclostridium_sordellii_W2967__.RAST.CDS.1319 | -